Taurine and hypotaurine metabolism - Pseudomonas mucidolens
KEGG pathway pmud00430
Organism: Pseudomonas mucidolens (Prokaryotes > Bacteria > other Gammaproteobacteria > Pseudomonas)
Derived from the reference map by orthology, which does not show that the pathway is active here.
Class: Metabolism > Metabolism of other amino acids

## Reactions
Acetyl-CoA <=> Acetyl phosphate. Acetyl-CoA + Orthophosphate <=> CoA + Acetyl phosphate (R00230, EC 2.3.1.8). Catalysed by phosphate acetyltransferase: pta (NCTC8068_00943).
L-Glutamate => 2-Oxoglutarate. L-Glutamate + NAD+ + H2O <=> 2-Oxoglutarate + Ammonia + NADH + H+ (R00243, EC 1.4.1.2). Catalysed by glutamate dehydrogenase: gdhB (NCTC8068_02770).
Taurine => Sulfoacetaldehyde. Taurine + H2O + 2 Ferricytochrome c <=> Sulfoacetaldehyde + Ammonia + 2 Ferrocytochrome c + 2 H+ (R01685, EC 1.4.2.-). Catalysed by taurine dehydrogenase large subunit: puuB_3 (NCTC8068_02106).
Taurine => 5-L-Glutamyl-taurine. (5-L-Glutamyl)-peptide + Taurine <=> Peptide + 5-L-Glutamyl-taurine (R01687, EC 2.3.2.2). Catalysed by gamma-glutamyltranspeptidase / glutathione hydrolase: ggt (NCTC8068_02834), ggt_2 (NCTC8068_00838).
